Protein lipoylation via exogenous pathway in Ferrithrix thermotolerans DSM 19514

Class: Protein modification. Proteins placed by automatic annotation (unreviewed entries).

Sub-pathway: protein N(6)-(lipoyl)lysine from lipoate
Step 1 of 2: lipoate--protein ligase (EC 6.3.1.20). Genes: SAMN02745225_00825 (A0A1M4U3H1)
  L-lysyl-[lipoyl-carrier protein] + (R)-lipoate + ATP = N(6)-[(R)-lipoyl]-L-lysyl-[lipoyl-carrier protein] + AMP + diphosphate + H(+) [RHEA:49288]
